Phytohormone action > signalling peptides > NCRP (non-cysteine-rich-peptide) category > TDL-peptide activity > TDL-precursor polypeptide
Beta vulgaris subsp. vulgaris, MapMan bin assignment (MapMan store resource 534)

Identifier: 11.10.1.7.1
Parent bin: Phytohormone action > signalling peptides > NCRP (non-cysteine-rich-peptide) category > TDL-peptide activity

Genes assigned to this bin (1):
- bv5_112840_uhoy
